Exchange and demand reactions in unclassified Lachnospiraceae (metagenomic species pangenome msp_1405)
Subsystem of Gut microbiome atlas model msp_1405, a genome-scale metabolic model of unclassified Lachnospiraceae (metagenomic species pangenome msp_1405). It holds 121 reactions.

Boundary reactions, boundary, both ways: Cl-; Cu2+; Mg; Ca2+; H2O; H2; Fe2+; fe3; L-Alanine; L-Arginine; L-Asparagine; L-Aspartate; L-Cysteine; L-Glutamate; L-Glutamine; L-Histidine; L-Isoleucine; L-Leucine; L-Lysine; L-Methionine; L-Phenylalanine; L-Threonine; L-Tryptophan; L-Tyrosine; L-Valine; Glycine; L-Proline; Mn2+; Co2+; Folate; H+; Zn2+; L-Serine.

Boundary reactions, boundary, closed by default: Sulfate; NH3; Nitrite; O2; H2S; Amylotriose; BIOT; Cytidine; D-Alanine; Deoxyguanosine; Deoxyinosine; Deoxyuridine; D-Serine; Glycerol; GSH; Guanine; Homocysteine; L-Inositol; Ornithine; PPi; XAN; 5'-Deoxyadenosine; Calomide; Cbl; Citrate; Cys-Gly; Glycolaldehyde; Maltohexaose; Methanol; N-Acetyl-D-glucosamine; Putrescine; Sorbitol; Spermidine; Taurine; Thiamin; TRHL; Adenine; Nicotinamide; 4-Hydroxybenzoate; D-Glutamate; Siroheme; Nicotinamide ribonucleotide; 1,2-Diacyl-sn-glycerol dioctadecanoyl; L-Fucose; Amylose; Melitose; H2O2; NO; Sulfite.

Boundary reactions, boundary, leaves the system: Biomass; Ethanol; Formate; L-Lactate; Propionate; CO2; Acetate; Succinate; Acetaldehyde; Choline; Acetoacetate; Formaldehyde; Fumarate; indol; Isovaleric acid.

Boundary reactions, boundary, enters the system: Phosphate; D-Glucose; Adenosine; AMP; Deoxyadenosine; D-Ribose; Heme; HYXN; Inosine; LACT; Maltose; Niacin; Pyridoxal; Riboflavin; Sucrose; Uracil; Uridine; PAN; D-Fructose; D-Mannose; L-Rhamnose; beta D-Galactose; Starch; Melibiose.